# Cytoskeleton organisation > actin and tubulin folding > TRiC/CCT chaperonin folding complex > subunit alpha *(CCT1)

Organism: Solanum tuberosum
Source: MapMan bin assignment (Mercator4 v7, UniTato)

Genes assigned to this bin (1):
- Soltu.DM.01G031390

Identifier: 20.3.1.1
Parent bin: Cytoskeleton organisation > actin and tubulin folding > TRiC/CCT chaperonin folding complex
